Organism: Fusarium proliferatum ET1. Proteins placed by automatic annotation (unreviewed entries).

Sub-pathway: L-tryptophan from chorismate
Step 4 of 5: indole-3-glycerol-phosphate synthase (EC 4.1.1.48); phosphoribosylanthranilate isomerase (EC 5.3.1.24); anthranilate synthase (EC 4.1.3.27). Genes: FPRO_10712 (A0A1L7VKR7)
  1-(2-carboxyphenylamino)-1-deoxy-D-ribulose 5-phosphate + H(+) = (1S,2R)-1-C-(indol-3-yl)glycerol 3-phosphate + CO2 + H2O [RHEA:23476]
  N-(5-phospho-beta-D-ribosyl)anthranilate = 1-(2-carboxyphenylamino)-1-deoxy-D-ribulose 5-phosphate [RHEA:21540]
  chorismate + L-glutamine = anthranilate + pyruvate + L-glutamate + H(+) [RHEA:21732]
Step 5 of 5: tryptophan synthase (EC 4.2.1.20). Genes: FPRO_10926 (A0A1L7VLC9), FPRO_12175 (A0A1L7W247)
  (1S,2R)-1-C-(indol-3-yl)glycerol 3-phosphate + L-serine = D-glyceraldehyde 3-phosphate + L-tryptophan + H2O [RHEA:10532]

Pathway: L-tryptophan biosynthesis (amino-acid biosynthesis) in Fusarium proliferatum ET1.
